1,6-anhydro-N-acetylmuramate degradation in Pseudoalteromonas arctica

Class: Amino-sugar metabolism. Proteins placed by automatic annotation (unreviewed entries).

Member: anhydro-N-acetylmuramic acid kinase (EC 2.7.1.170). Genes: anmK (HHO47_12665, A0A7Y0HD84)
  1,6-anhydro-N-acetyl-beta-muramate + ATP + H2O = N-acetyl-D-muramate 6-phosphate + ADP + H(+) [RHEA:24952]
Member: N-acetylmuramic acid 6-phosphate etherase (EC 4.2.1.126). Genes: murQ (HHO47_18035, A0A7Y0HCE5)
  N-acetyl-D-muramate 6-phosphate + H2O = N-acetyl-D-glucosamine 6-phosphate + (R)-lactate [RHEA:26410]
